DTDP-L-rhamnose biosynthesis in Paraburkholderia acidisoli

Class: Carbohydrate biosynthesis. Proteins placed by automatic annotation (unreviewed entries).

Member: dTDP-4-dehydrorhamnose 3,5-epimerase (EC 5.1.3.13). Genes: rfbC (FAZ98_03030, A0A7Z2GFD9)
  dTDP-4-dehydro-6-deoxy-alpha-D-glucose = dTDP-4-dehydro-beta-L-rhamnose [RHEA:16969]
Member: dTDP-4-dehydrorhamnose reductase (EC 1.1.1.133). Genes: rfbD (FAZ98_03035, A0A7Z2GFE5), FAZ98_08940 (A0A7Z2JF19)
  dTDP-beta-L-rhamnose + NADP(+) = dTDP-4-dehydro-beta-L-rhamnose + NADPH + H(+) [RHEA:21796]
